FAD biosynthesis in Bradyrhizobium jicamae

Class: Cofactor biosynthesis. Proteins placed by automatic annotation (unreviewed entries).

Sub-pathway: FAD from FMN
Step 1 of 1: FAD synthase (EC 2.7.7.2); riboflavin kinase (EC 2.7.1.26). Genes: CQ12_20520 (A0A0R3LMT9)
  FMN + ATP + H(+) = FAD + diphosphate [RHEA:17237]
  riboflavin + ATP = FMN + ADP + H(+) [RHEA:14357]
